Na+-translocating NADH dehydrogenase in Pannonibacter phragmitetus 31801

Genome GCF_001484065.1 (Alphaproteobacteria); 7 of 7 orthologous groups present.

- NqrA, Na+-transporting NADH:ubiquinone oxidoreductase, subunit NqrA (COG1726; EC 7.2.1.1): APZ00_RS16755 (WP_058899598.1, 447 aa)
- NqrB, Na+-transporting NADH:ubiquinone oxidoreductase, subunit NqrB (COG1805; EC 7.2.1.1): APZ00_RS16760 (WP_050472829.1, 398 aa)
- NqrC, Na+-transporting NADH:ubiquinone oxidoreductase, subunit NqrC (COG2869; EC 7.2.1.1): APZ00_RS16765 (WP_058899599.1, 274 aa)
- NqrD, Na+-transporting NADH:ubiquinone oxidoreductase, subunit NqrD (COG1347; EC 7.2.1.1): APZ00_RS16770 (WP_058899600.1, 217 aa)
- NqrE, Na+-transporting NADH:ubiquinone oxidoreductase, subunit NqrE (COG2209; EC 7.2.1.1): APZ00_RS16775 (WP_050472832.1, 202 aa)
- NqrF, Na+-transporting NADH:ubiquinone oxidoreductase, subunit NqrF (COG2871; EC 7.2.1.1): APZ00_RS16780 (WP_058899601.1, 407 aa)
- NqrM, Na+-NQR maturation protein NqrM (COG2991): APZ00_RS16745 (WP_050472827.1, 78 aa)
